# Alanine, aspartate and glutamate metabolism - Salinisphaera sp. LB1
KEGG pathway saln00250
Organism: Salinisphaera sp. LB1 (Prokaryotes > Bacteria > other Gammaproteobacteria > Salinisphaera)
The steps and any description are KEGG's general ones. This genome's genes are matched to them by orthology.
Class: Metabolism > Amino acid metabolism

GABA (gamma-Aminobutyrate) shunt (module M00027, complete in this genome)
1. L-Glutamate => 4-Aminobutanoate. L-Glutamate <=> 4-Aminobutanoate + CO2 (R00261, EC 4.1.1.15). Catalysed by glutamate decarboxylase: SALB1_2955.
2. 4-Aminobutanoate <=> Succinate semialdehyde. 4-Aminobutanoate + 2-Oxoglutarate <=> Succinate semialdehyde + L-Glutamate (R01648, EC 2.6.1.19). Catalysed by 4-aminobutyrate aminotransferase: SALB1_2613; 4-aminobutyrate aminotransferase / (S)-3-amino-2-methylpropionate transaminase / 5-aminovalerate transaminase: SALB1_0754.
3. Succinate semialdehyde => Succinate. Succinate semialdehyde + NAD+ + H2O <=> Succinate + NADH + H+ (R00713, EC 1.2.1.16). Catalysed by succinate-semialdehyde dehydrogenase / glutarate-semialdehyde dehydrogenase: SALB1_1289, SALB1_2655, SALB1_3033. Alternatively: Succinate semialdehyde + NADP+ + H2O <=> Succinate + NADPH + H+ (R00714, EC 1.2.1.16, 1.2.1.79). Catalysed by succinate-semialdehyde dehydrogenase / glutarate-semialdehyde dehydrogenase: SALB1_1289, SALB1_2655, SALB1_3033.

Further reactions
L-Glutamate <=> Ammonia + 2-Oxoglutarate. L-Glutamate + NAD+ + H2O <=> 2-Oxoglutarate + Ammonia + NADH + H+ (R00243, EC 1.4.1.2). Catalysed by glutamate dehydrogenase: SALB1_3583.
L-Glutamate <=> Ammonia + 2-Oxoglutarate. L-Glutamate + NADP+ + H2O <=> 2-Oxoglutarate + Ammonia + NADPH + H+ (R00248, EC 1.4.1.13). Catalysed by glutamate synthase (NADPH) large chain: SALB1_0466, SALB1_3731; glutamate synthase (NADPH) small chain: SALB1_0467, SALB1_3732.
L-Glutamine + 2-Oxoglutarate => L-Glutamate. 2 L-Glutamate + NADP+ <=> L-Glutamine + 2-Oxoglutarate + NADPH + H+ (R00114, EC 1.4.1.13). Catalysed by glutamate synthase (NADPH) large chain: SALB1_0466, SALB1_3731; glutamate synthase (NADPH) small chain: SALB1_0467, SALB1_3732.
L-Glutamate => L-Glutamine. ATP + L-Glutamate + Ammonia <=> ADP + Orthophosphate + L-Glutamine (R00253, EC 6.3.1.2). Catalysed by glutamine synthetase: SALB1_1854, SALB1_1378, SALB1_1439.
L-Glutamine => Ammonia + L-Glutamate. L-Glutamine + H2O <=> L-Glutamate + Ammonia (R00256, EC 6.3.5.5). Catalysed by carbamoyl-phosphate synthase large subunit: SALB1_3422; carbamoyl-phosphate synthase small subunit: SALB1_3424.
L-Glutamine => Carbamoyl phosphate. 2 ATP + L-Glutamine + HCO3- + H2O <=> 2 ADP + Orthophosphate + L-Glutamate + Carbamoyl phosphate (R00575, EC 6.3.5.5). Catalysed by carbamoyl-phosphate synthase large subunit: SALB1_3422; carbamoyl-phosphate synthase small subunit: SALB1_3424.
L-Glutamine => D-Glucosamine 6-phosphate. L-Glutamine + D-Fructose 6-phosphate <=> L-Glutamate + D-Glucosamine 6-phosphate (R00768, EC 2.6.1.16). Catalysed by glutamine---fructose-6-phosphate transaminase (isomerizing): SALB1_1488, SALB1_0828.
L-Glutamine => 5-Phosphoribosylamine. 5-Phosphoribosylamine + Diphosphate + L-Glutamate <=> L-Glutamine + 5-Phospho-alpha-D-ribose 1-diphosphate + H2O (R01072, EC 2.4.2.14). Catalysed by amidophosphoribosyltransferase: SALB1_3249.
(S)-1-Pyrroline-5-carboxylate <=> L-Glutamate. (S)-1-Pyrroline-5-carboxylate + NAD+ + 2 H2O <=> L-Glutamate + NADH + H+ (R00707, EC 1.2.1.88). Catalysed by RHH-type transcriptional regulator, proline utilization regulon repressor / proline dehydrogenase / delta 1-pyrroline-5-carboxylate dehydrogenase: SALB1_0563, SALB1_3159.
(S)-1-Pyrroline-5-carboxylate <=> L-Glutamate. (S)-1-Pyrroline-5-carboxylate + NADP+ + 2 H2O <=> L-Glutamate + NADPH + H+ (R00708, EC 1.2.1.88). Catalysed by RHH-type transcriptional regulator, proline utilization regulon repressor / proline dehydrogenase / delta 1-pyrroline-5-carboxylate dehydrogenase: SALB1_0563, SALB1_3159.
Pyruvate => L-Alanine. L-Alanine + NAD+ + H2O <=> Pyruvate + Ammonia + NADH + H+ (R00396, EC 1.4.1.1). Catalysed by alanine dehydrogenase: SALB1_0565, SALB1_1857.
L-Aspartate <=> Oxaloacetate. L-Aspartate + 2-Oxoglutarate <=> Oxaloacetate + L-Glutamate (R00355, EC 2.6.1.1). Catalysed by aspartate aminotransferase: SALB1_1738.
L-Aspartate => Oxaloacetate. L-Aspartate + H2O + Oxygen <=> Oxaloacetate + Ammonia + Hydrogen peroxide (R00357, EC 1.4.3.16). Catalysed by L-aspartate oxidase: SALB1_0699.
L-Asparagine => L-Aspartate. L-Asparagine + H2O <=> L-Aspartate + Ammonia (R00485, EC 3.5.1.1). Catalysed by L-asparaginase: SALB1_0719.
L-Aspartate <=> D-Aspartate (R00491, EC 5.1.1.13). Catalysed by aspartate racemase: SALB1_1748.
L-Aspartate <=> L-Asparagine. ATP + L-Aspartate + L-Glutamine + H2O <=> AMP + Diphosphate + L-Asparagine + L-Glutamate (R00578, EC 6.3.5.4). Catalysed by asparagine synthase (glutamine-hydrolysing): SALB1_0071, SALB1_0092.
L-Aspartate => N6-(1,2-Dicarboxyethyl)-AMP. GTP + IMP + L-Aspartate <=> GDP + Orthophosphate + N6-(1,2-Dicarboxyethyl)-AMP (R01135, EC 6.3.4.4). Catalysed by adenylosuccinate synthase: SALB1_2736.
N6-(1,2-Dicarboxyethyl)-AMP => Fumarate. N6-(1,2-Dicarboxyethyl)-AMP <=> Fumarate + AMP (R01083, EC 4.3.2.2). Catalysed by adenylosuccinate lyase: SALB1_2887.
L-Aspartate => N-Carbamoyl-L-aspartate. Carbamoyl phosphate + L-Aspartate <=> Orthophosphate + N-Carbamoyl-L-aspartate (R01397, EC 2.1.3.2). Catalysed by aspartate carbamoyltransferase catalytic subunit: SALB1_3626.
L-Aspartate => N-(L-Arginino)succinate. ATP + L-Citrulline + L-Aspartate <=> AMP + Diphosphate + N-(L-Arginino)succinate (R01954, EC 6.3.4.5). Catalysed by argininosuccinate synthase: SALB1_0343.
N-(L-Arginino)succinate => Fumarate. N-(L-Arginino)succinate <=> Fumarate + L-Arginine (R01086, EC 4.3.2.1). Catalysed by argininosuccinate lyase: SALB1_0618.

Compounds on the reference map, across all species
Ammonia; Pyruvate; L-Glutamate; 2-Oxoglutarate; Oxaloacetate; L-Alanine; Succinate; L-Aspartate; L-Glutamine; Fumarate; L-Asparagine; Citrate; Carbamoyl phosphate; Succinate semialdehyde; 4-Aminobutanoate; D-Glucosamine 6-phosphate; D-Aspartate; N-Carbamoyl-L-aspartate; 2-Oxoglutaramate; N-Acetyl-L-aspartate; 2-Oxosuccinamate; 5-Phosphoribosylamine; N-(L-Arginino)succinate; N6-(1,2-Dicarboxyethyl)-AMP; (S)-1-Pyrroline-5-carboxylate; N-Acetylaspartylglutamate; beta-Citryl-L-glutamate; N-Acetylaspartylglutamylglutamate

Modules complete in this genome
GABA (gamma-Aminobutyrate) shunt (M00027)

Related pathways
Glycolysis / Gluconeogenesis; Citrate cycle (TCA cycle); Arginine biosynthesis; Purine metabolism; Pyrimidine metabolism; Glycine, serine and threonine metabolism; Monobactam biosynthesis; Lysine biosynthesis; Arginine and proline metabolism; Histidine metabolism; beta-Alanine metabolism; Cyanoamino acid metabolism; D-Amino acid metabolism; Glutathione metabolism; Amino sugar and nucleotide sugar metabolism; Pyruvate metabolism; Glyoxylate and dicarboxylate metabolism; Butanoate metabolism; C5-Branched dibasic acid metabolism; Nicotinate and nicotinamide metabolism; Pantothenate and CoA biosynthesis; Porphyrin metabolism; Nitrogen metabolism
